MapMan bin: Vesicle trafficking > post-Golgi trafficking > vesicle tethering > RAB-GTPase activities > G-class RAB GTPase
Species: Miscanthus sinensis
Database: MapMan bin assignment (PLAZA 5.0)
Identifier: 22.3.4.1.7
Parent bin: Vesicle trafficking > post-Golgi trafficking > vesicle tethering > RAB-GTPase activities

Genes assigned to this bin (8):
- Misin05G014300
- Misin05G257200
- Misin06G002800
- Misin16G201100
- Misin16G214400
- Misin17G200200
- Misin17G216200
- MisinT283100
